2607663.3 (emmamglass/ProbioticsAndWomensHealth): Tyrosine metabolism
Organism: Yersinia canariae
10 reactions and 12 genes.
The model file names no subsystems; reactions are grouped by the subsystem or pathway that their identifiers have in BiGG, VMH, KEGG or MetaCyc, so a group may be only a fragment of its pathway.
The model names genes by KEGG entries, such as geo:Geob_1584. These are probably homologs, not this organism's own genes.

- 3-Fumarylpyruvate + H2O → Pyruvate + H+ + Fumarate in the cytosol. 3-Fumarylpyruvate Fumarylhydrolase (EC 3.7.1.-, 3.7.1.20, 3.7.1.5), encoded by geo:Geob_1584.
- L-Dopa + O2 → 4-(L-Alanin-3-yl)-2-hydroxy-cis,cis-muconate 6-semialdehyde + H+ in the cytosol. 3,4-Dihydroxy-L-Phenylalanine:Oxygen 4,5-Oxidoreductase (Recyclizing) (EC 1.13.11.-, 1.13.11.29), encoded by yca:F0T03_18765 or mtv:RVBD_0781.
- L-Adrenaline + H2O + O2 → H2O2 + Methanamine + 3,4-Dihydroxymandelaldehyde in the cytosol. Adrenaline Oxidase (EC 1.4.3.4), encoded by plz:S4054249_24975.
- 3,4-Dihydroxymandelaldehyde + NADH + H+ ⇌ 3,4-Dihydroxyphenylethyleneglycol + NAD in the cytosol. 3,4-Dihydroxyphenylglycolaldehyde Reductase (EC 1.1.1.1), encoded by yca:F0T03_14490 or yca:F0T03_11420 or ban:BA_3566 or ncl:C5F47_08205 or reh:H16_B1699 or snz:DC008_01095 or paj:PAJ_1939 or trb:HB776_05105.
- L-Normetanephrine + H2O + O2 → 3-Methoxy-4-hydroxyphenylglycolaldehyde + NH3 + H2O2 in the cytosol. Normetanephrine Oxidase (EC 1.4.3.4), encoded by plz:S4054249_24975.
- Dopamine + H2O + O2 → Protocatechuatealdehyde + NH3 + H2O2 in the cytosol. 4-(2-Aminoethyl)-1,2-benzenediol:oxygen (EC 1.4.3.21, 1.4.3.4, 1.4.3.6), encoded by plz:S4054249_24975.
- Tyramine + H2O + O2 → 4-Hydroxyphenylacetaldehyde + NH3 + H2O2 in the cytosol. Tyramine:oxygen oxidoreductase(deaminating)(flavin-containing) (EC 1.4.3.21, 1.4.3.4, 1.4.3.6), encoded by plz:S4054249_24975.
- L-Metanephrine + H2O + O2 → H2O2 + Methanamine + 3-Methoxy-4-hydroxyphenylglycolaldehyde in the cytosol. Metanephrine Oxidase (EC 1.4.3.4), encoded by plz:S4054249_24975.
- 3-Methoxytyramine + H2O + O2 → 3-Methoxy-4-hydroxyphenylacetaldehyde + NH3 + H2O2 in the cytosol. 3-Methoxytyramine:Oxygen Oxidoreductase (Deaminating) (Copper-Containing) (EC 1.4.3.4), encoded by plz:S4054249_24975.
- Arterenol + H2O + O2 → NH3 + H2O2 + 3,4-Dihydroxymandelaldehyde in the cytosol. Noradrenaline Oxidase (EC 1.4.3.4), encoded by plz:S4054249_24975.